Gluconeogenesis in Martinezella paranaensis

Class: Carbohydrate biosynthesis. Proteins placed by automatic annotation (unreviewed entries).

Member: glucose-6-phosphate isomerase (EC 5.3.1.9). Genes: pgi (GGD50_003715, A0A7W8XT64)
  alpha-D-glucose 6-phosphate = beta-D-fructose 6-phosphate [RHEA:11816]
Member: triose-phosphate isomerase (EC 5.3.1.1). Genes: tpiA (GGD50_001172, A0A7W8XNJ2), GGD50_002845 (A0A7W9D1I0), tpiA (GGD50_003536, A0A7W9D228), GGD50_004893 (A0A7W9D3F2)
  D-glyceraldehyde 3-phosphate = dihydroxyacetone phosphate [RHEA:18585]
Member: phosphoenolpyruvate carboxykinase (ATP) (EC 4.1.1.49). Genes: pckA (GGD50_005507, A0A7W9D444)
  oxaloacetate + ATP = phosphoenolpyruvate + ADP + CO2 [RHEA:18617]
Member: pyruvate carboxylase (EC 6.4.1.1). Genes: GGD50_002361 (A0A7W9D0X7)
  hydrogencarbonate + pyruvate + ATP = oxaloacetate + ADP + phosphate + H(+) [RHEA:20844]
